alpha-Linolenic acid metabolism - Streptomyces cavourensis
KEGG pathway scav00592
Organism: Streptomyces cavourensis (Prokaryotes > Bacteria > Actinomycetota > Streptomyces)
Genes are placed on KEGG's reference pathway by orthology. The organism may not use every step.
Class: Metabolism > Lipid metabolism

## Reactions
* OPC8-CoA => trans-2-Enoyl-OPC8-CoA. OPC8-CoA + FAD <=> trans-2-Enoyl-OPC8-CoA + FADH2 (R07888, EC 1.3.3.6). Catalysed by acyl-CoA oxidase: CVT27_01605, CVT27_02700, CVT27_10290, CVT27_13315.
* 3-Oxo-OPC8-CoA => OPC6-CoA. OPC6-CoA + Acetyl-CoA <=> CoA + 3-Oxo-OPC8-CoA (R07891, EC 2.3.1.16). Catalysed by acetyl-CoA acyltransferase: CVT27_08235, CVT27_27345.
* OPC6-CoA => trans-2-Enoyl-OPC6-CoA. OPC6-CoA + FAD <=> trans-2-Enoyl-OPC6-CoA + FADH2 (R07892, EC 1.3.3.6). Catalysed by acyl-CoA oxidase: CVT27_01605, CVT27_02700, CVT27_10290, CVT27_13315.
* 3-Oxo-OPC6-CoA => OPC4-CoA. OPC4-CoA + Acetyl-CoA <=> CoA + 3-Oxo-OPC6-CoA (R07895, EC 2.3.1.16). Catalysed by acetyl-CoA acyltransferase: CVT27_08235, CVT27_27345.
* OPC4-CoA => trans-2-Enoyl-OPC4-CoA. OPC4-CoA + FAD <=> trans-2-Enoyl-OPC4-CoA + FADH2 (R07896, EC 1.3.3.6). Catalysed by acyl-CoA oxidase: CVT27_01605, CVT27_02700, CVT27_10290, CVT27_13315.
* 3-Oxo-OPC4-CoA => (+)-7-Isojasmonic acid CoA. (+)-7-Isojasmonic acid CoA + Acetyl-CoA <=> CoA + 3-Oxo-OPC4-CoA (R07899, EC 2.3.1.16). Catalysed by acetyl-CoA acyltransferase: CVT27_08235, CVT27_27345.
